One subsystem of EMBL GEMs Rhizobium flavum YW14, a genome-scale metabolic model of Rhizobium flavum YW14: 9 reactions and 9 genes.
The model file names no subsystems; reactions are grouped by the subsystem or pathway that their identifiers have in BiGG, VMH, KEGG or MetaCyc, so a group may be only a fragment of its pathway.

reaction | equation | compartment | EC | gene rule | PMID
Allantoinase | Allantoin + H2O -> Allantoate + H+ | cytosol | 3.5.2.5 | WP_077546855.1 | -
Carbamate kinase | ATP + CO2 + Ammonium <-> ADP + Carbamoyl phosphate + 2 H+ | cytosol | 2.7.2.2 | WP_077548367.1 | -
Cyanate aminohydrolase | Cyanate + 3 H+ + Bicarbonate -> 2 CO2 + Ammonium | cytosol | 4.2.1.104 | WP_077545944.1 | -
GLYCL 2 | CO2 + 5,10-Methylenetetrahydrofolate + Nicotinamide adenine dinucleotide - reduced + Ammonium -> Glycine + Nicotinamide adenine dinucleotide + 5,6,7,8-Tetrahydrofolate | cytosol | 2.1.2.10 | WP_077546440.1 | -
Carboxylic acid dissociation | CO2 + H2O <-> Carbonic acid | cytosol | - | WP_077548786.1 | -
Nitrate reductase (Ubiquinol-8) | Ubiquinol-8 [cytosol] + Nitrate [periplasm] -> Ubiquinone-8 [cytosol] + H2O [periplasm] + Nitrite [periplasm] | several | - | WP_052640652.1 and WP_077548875.1 and WP_077548876.1 | -
Nitrate reductase (Menaquinol-8) (periplasm) | Menaquinol 8 [cytosol] + Nitrate [periplasm] -> Menaquinone 8 [cytosol] + H2O [periplasm] + Nitrite [periplasm] | several | 1.7.99.4 | WP_052640652.1 and WP_077548875.1 and WP_077548876.1 | -
Nitrate reductase (Cytochrome c) periplasmic | 4 H+ [cytosol] + Nitrate [cytosol] + 2 Ferrocytochrome C [cytosol] -> H2O [cytosol] + Nitrite [cytosol] + 2 H+ [periplasm] + 2 Ferricytochrome c [cytosol] | several | - | - | -
Ureidoglycolate hydrolase | 2 H+ + H2O + (-)-Ureidoglycolate -> CO2 + Glyoxylate + 2 Ammonium | cytosol | 3.5.3.19 | WP_077546851.1 | -

Subsystem: Nitrogen metabolism